# Cell cycle organisation > mitosis and meiosis > meiotic recombination > meiotic initiation

Organism: Oryza alta
Source: MapMan bin assignment (PLAZA 5.0)

Cell cycle organisation > mitosis and meiosis > meiotic recombination > meiotic initiation > regulatory protein (DYAD/SWI1) (4):
- GWHGAZTO015963
- GWHGAZTO065373
- GWHGAZTO067765
- GWHGAZTO075705

Cell cycle organisation > mitosis and meiosis > meiotic recombination > meiotic initiation > transcription factor (MMD1/DUET) (2):
- GWHGAZTO076278
- GWHGAZTO026366

Cell cycle organisation > mitosis and meiosis > meiotic recombination > meiotic initiation > homolog pairing factor (ASY1) (3):
- GWHGAZTO097538
- GWHGAZTO098611
- GWHGAZTO052203

Cell cycle organisation > mitosis and meiosis > meiotic recombination > meiotic initiation > chromosome axis protein (ASY3) (2):
- GWHGAZTO008455
- GWHGAZTO060793

Cell cycle organisation > mitosis and meiosis > meiotic recombination > meiotic initiation > chromosome axis protein (ASY4) (4):
GWHGAZTO027510, GWHGAZTO042870, GWHGAZTO077383, GWHGAZTO090514

Identifier: 13.3.5.1
Parent bin: Cell cycle organisation > mitosis and meiosis > meiotic recombination
Child terms with annotated genes: Cell cycle organisation > mitosis and meiosis > meiotic recombination > meiotic initiation > regulatory protein (DYAD/SWI1) (4); Cell cycle organisation > mitosis and meiosis > meiotic recombination > meiotic initiation > transcription factor (MMD1/DUET) (2); Cell cycle organisation > mitosis and meiosis > meiotic recombination > meiotic initiation > homolog pairing factor (ASY1) (3); Cell cycle organisation > mitosis and meiosis > meiotic recombination > meiotic initiation > chromosome axis protein (ASY3) (2); Cell cycle organisation > mitosis and meiosis > meiotic recombination > meiotic initiation > chromosome axis protein (ASY4) (4)
